Fructose and mannose metabolism in Rahnella aquatilis CIP 78 65 ATCC 33071
Subsystem of AGORA2 Rahnella aquatilis CIP 78 65 ATCC 33071, a genome-scale metabolic model of Rahnella aquatilis CIP 78 65 ATCC 33071, version 2.01. It holds 16 reactions and 18 genes.

- D-Fructose 1-phosphate <=> Dihydroxyacetone phosphate + D-Glyceraldehyde in the cytosol. D-Fructose 1-Phosphate D-Glyceraldehyde-3-Phosphate-Lyase (EC 4.1.2.13), encoded by RAHAQ2_RS17345.
- L-Rhamnulose 1-phosphate <=> Dihydroxyacetone phosphate + (S)-lactaldehyde in the cytosol. Rhamnulose-1-phosphate aldolase (EC 4.1.2.19), encoded by RAHAQ2_RS19000.
- ATP + D-Mannose => ADP + H+ + D-Mannose 6-phosphate in the cytosol. Hexokinase (D-Mannose:ATP) (EC 2.7.1.1, 2.7.1.7), no gene assigned.
- D-Mannose 6-phosphate <=> D-Fructose 6-phosphate in the cytosol. Mannose-6-Phosphate Isomerase (EC 5.3.1.8), encoded by RAHAQ2_RS03005 or RAHAQ2_RS11235.
- D-Fructose 6-phosphate + phosphate => Acetyl phosphate + D-Erythrose 4-phosphate + H2O in the cytosol. D-Fructose-6-phosphate D-erythrose-4-phosphate-lyase (EC 4.1.2.22), encoded by RAHAQ2_RS22480.
- D-Mannitol 1-phosphate + NAD+ <=> D-Fructose 6-phosphate + H+ + NADH in the cytosol. mannitol-1-phosphate 5-dehydrogenase (EC 1.1.1.17), encoded by RAHAQ2_RS00180.
- NAD+ + D-Sorbitol 6-phosphate <=> D-Fructose 6-phosphate + H+ + NADH in the cytosol. sorbitol-6-phosphate dehydrogenase (EC 1.1.1.140), encoded by RAHAQ2_RS18165.
- D-Mannose 1-phosphate <=> D-Mannose 6-phosphate in the cytosol. Phosphomannomutase (EC 5.4.2.8), encoded by RAHAQ2_RS17695 or RAHAQ2_RS03000 or RAHAQ2_RS20820.
- GDP + H+ + D-Mannose 1-phosphate => GDP-alpha-D-mannose(2-) + phosphate in the cytosol. Mannose-1-Phosphate Guanylyltransferase (GDP) (EC 2.7.7.22), encoded by RAHAQ2_RS17700 or RAHAQ2_RS03005.
- GDP-alpha-D-mannose(2-) => GDP-4-dehydro-6-deoxy-alpha-D-mannose(2-) + H2O in the cytosol. GDP-D-Mannose Dehydratase (EC 4.2.1.47), encoded by RAHAQ2_RS17685 or RAHAQ2_RS02915 or RAHAQ2_RS02920.
- H2O + mannotriose (beta-1,4) <=> D-Galactose + Melibiose in the cytosol. Alpha-galactosidase (EC 3.2.1.22), encoded by RAHAQ2_RS00090.
- L-Rhamnose <=> L-Rhamnulose in the cytosol. L-rhamnose isomerase (EC 5.3.1.14), encoded by RAHAQ2_RS18995.
- ATP + L-Rhamnulose => ADP + H+ + L-Rhamnulose 1-phosphate in the cytosol. rhamnulokinase (EC 2.7.1.5), encoded by RAHAQ2_RS18990.
- NAD+ + D-glucitol => D-Fructose + H+ + NADH in the cytosol. D-Sorbitol Dehydrogenase (D-Fructose Producing) (EC 1.1.1.14, 1.1.1.15), no gene assigned.
- ATP + D-Fructose => ADP + D-Fructose 6-phosphate + H+ in the cytosol. Hexokinase (D-Fructose:ATP) (EC 2.7.1.1, 2.7.1.4), no gene assigned.
- D-glucose <=> D-Fructose in the cytosol. xylose isomerase (EC 5.3.1.5), encoded by RAHAQ2_RS12555.